One subsystem of EMBL GEMs Salinivibrio proteolyticus DSM 19052, a genome-scale metabolic model of Salinivibrio proteolyticus DSM 19052: 15 reactions and 13 genes.
The model file names no subsystems; reactions are grouped by the subsystem or pathway that their identifiers have in BiGG, VMH, KEGG or MetaCyc, so a group may be only a fragment of its pathway.

reaction | equation | compartment | EC | gene rule | PMID
Allantoate amidinohydrolase  reversible | Allantoate + H2O <=> (-)-Ureidoglycolate + Urea | cytosol | 3.5.3.4 | - | -
Phosphoribosylpyrophosphate synthetase | ATP + Alpha-D-Ribose 5-phosphate <=> AMP + H+ + 5-Phospho-alpha-D-ribose 1-diphosphate | cytosol | 2.7.6.1 | WP_077676256.1 | -
ATP phosphoribosyltransferase | ATP + 5-Phospho-alpha-D-ribose 1-diphosphate => Diphosphate + 1-(5-Phosphoribosyl)-ATP | cytosol | 2.4.2.17 | WP_077674196.1 | -
Phosphoribosyl-ATP pyrophosphatase | H2O + 1-(5-Phosphoribosyl)-ATP => H+ + Diphosphate + 1-(5-Phosphoribosyl)-AMP | cytosol | 3.6.1.31 | WP_021022340.1 | -
Phosphoribosyl-AMP cyclohydrolase | H2O + 1-(5-Phosphoribosyl)-AMP => 1-(5-Phosphoribosyl)-5-[(5-phosphoribosylamino)methylideneamino]imidazole-4-carboxamide | cytosol | 3.5.4.19 | WP_021022340.1 | -
1-(5-phosphoribosyl)-5-[(5-phosphoribosylamino)methylideneamino)imidazole-4-carboxamide isomerase | 1-(5-Phosphoribosyl)-5-[(5-phosphoribosylamino)methylideneamino]imidazole-4-carboxamide <=> 5-[(5-phospho-1-deoxyribulos-1-ylamino)methylideneamino]-1-(5-phosphoribosyl)imidazole-4-carboxamide | cytosol | 5.3.1.16 | WP_025673431.1 | -
Imidazole-glycerol-3-phosphate synthase | L-Glutamine + 5-[(5-phospho-1-deoxyribulos-1-ylamino)methylideneamino]-1-(5-phosphoribosyl)imidazole-4-carboxamide => 5-Amino-1-(5-Phospho-D-ribosyl)imidazole-4-carboxamide + D-erythro-1-(Imidazol-4-yl)glycerol 3-phosphate + L-Glutamate + H+ | cytosol | 4.1.3.- | WP_046075337.1 and WP_077674200.1 | -
Imidazoleglycerol-phosphate dehydratase | D-erythro-1-(Imidazol-4-yl)glycerol 3-phosphate => H2O + 3-(Imidazol-4-yl)-2-oxopropyl phosphate | cytosol | 4.2.1.19 | WP_077674199.1 | -
Histidinol-phosphate transaminase | L-Glutamate + 3-(Imidazol-4-yl)-2-oxopropyl phosphate => 2-Oxoglutarate + L-Histidinol phosphate | cytosol | 2.6.1.9 | WP_077674198.1 | -
Histidinol-phosphatase | H2O + L-Histidinol phosphate => L-Histidinol + Phosphate | cytosol | 3.1.3.15 | WP_077674199.1 | -
Histidinol dehydrogenase | H2O + L-Histidinol + 2 NAD+ => 3 H+ + L-Histidine + 2 NADH | cytosol | 1.1.1.23 | WP_077674197.1 | -
Histidase r | L-Histidine => Ammonium + Urocanate | cytosol | 4.3.1.3 | WP_077674866.1 | -
Urocanase | H2O + Urocanate => 4-Imidazolone-5-propanoate | cytosol | 4.2.1.49 | WP_077674865.1 | -
Imidazolonepropionase | H2O + 4-Imidazolone-5-propanoate => H+ + N-Formimidoyl-L-glutamate | cytosol | 3.5.2.7 | WP_077674863.1 | -
Formimidoylglutamase | H+ + H2O + N-Formimidoyl-L-glutamate => L-Glutamate + Formamide | cytosol | 3.5.3.8 | WP_077674864.1 | -

Genes: WP_077674196.1, WP_077674864.1, WP_077674866.1, WP_077674197.1, WP_077674199.1, WP_077674198.1, WP_046075337.1, WP_077674200.1, WP_077674863.1, WP_021022340.1, WP_025673431.1, WP_077676256.1, WP_077674865.1

Subsystem: Histidine metabolism